Pathway: Riboflavin metabolism - Streptococcus urinalis
KEGG pathway surn00740
Organism: Streptococcus urinalis (Prokaryotes > Bacteria > Bacilli > Streptococcus)
The steps and any description are KEGG's general ones. This genome's genes are matched to them by orthology.
Class: Metabolism > Metabolism of cofactors and vitamins

Reactions
- 5-Amino-6-(5'-phospho-D-ribitylamino)uracil => 5-Amino-6-(1-D-ribitylamino)uracil. 5-Amino-6-(5'-phospho-D-ribitylamino)uracil + H2O <=> 5-Amino-6-(1-D-ribitylamino)uracil + Orthophosphate (R07280, EC 3.1.3.104). Catalysed by FMN hydrolase / 5-amino-6-(5-phospho-D-ribitylamino)uracil phosphatase: ybjI_1 (NCTC13766_01085); 5-amino-6-(5-phospho-D-ribitylamino)uracil phosphatase: yidA_1 (NCTC13766_00304).
- Riboflavin => FMN. ATP + Riboflavin <=> ADP + FMN (R00549, EC 2.7.1.26). Catalysed by riboflavin kinase / FMN adenylyltransferase: ribC (NCTC13766_01235).
- FMN => FAD. ATP + FMN <=> Diphosphate + FAD (R00161, EC 2.7.7.2). Catalysed by riboflavin kinase / FMN adenylyltransferase: ribC.
- FMN => Riboflavin. FMN + H2O <=> Riboflavin + Orthophosphate (R00548, EC 3.1.3.102). Catalysed by FMN hydrolase / 5-amino-6-(5-phospho-D-ribitylamino)uracil phosphatase: ybjI_1.
- Dimethylallyl diphosphate => Dimethylallyl phosphate. Dimethylallyl diphosphate + H2O <=> Dimethylallyl phosphate + Orthophosphate (R12896, EC 3.6.1.-). Catalysed by ADP-ribose diphosphatase: nudF (NCTC13766_01657).
